# Sulfur metabolism - Fusarium graminearum
KEGG pathway fgr00920
Organism: Fusarium graminearum (Eukaryotes > Fungi > Ascomycetes > Sordariomycetes)
Derived from the reference map by orthology, which does not show that the pathway is active here.
Class: Metabolism > Energy metabolism

## Assimilatory sulfate reduction, sulfate => H2S (module M00176, complete in this genome)
1) Sulfate <=> Adenylyl sulfate. ATP + Sulfate <=> Diphosphate + Adenylyl sulfate (R00529, EC 2.7.7.4). Catalysed by sulfate adenylyltransferase: FGSG_08875.
2) Adenylyl sulfate => 3'-Phosphoadenylyl sulfate. ATP + Adenylyl sulfate <=> ADP + 3'-Phosphoadenylyl sulfate (R00509, EC 2.7.1.25). Catalysed by adenylylsulfate kinase: FGSG_01329.
3) 3'-Phosphoadenylyl sulfate => Sulfite. Thioredoxin + 3'-Phosphoadenylyl sulfate <=> Thioredoxin disulfide + Sulfite + Adenosine 3',5'-bisphosphate (R02021, EC 1.8.4.8). Catalysed by phosphoadenosine phosphosulfate reductase: FGSG_08528.
4) Sulfite <=> Hydrogen sulfide. Hydrogen sulfide + 3 NADP+ + 3 H2O <=> Sulfite + 3 NADPH + 3 H+ (R00858, EC 1.8.1.2). Catalysed by sulfite reductase (NADPH) flavoprotein alpha-component: FGSG_08463; sulfite reductase (NADPH) hemoprotein beta-component: FGSG_02482.

## Further reactions
* O-Acetyl-L-serine + Hydrogen sulfide => L-Cysteine. O-Acetyl-L-serine + Hydrogen sulfide <=> L-Cysteine + Acetate (R00897, EC 2.5.1.47). Catalysed by cysteine synthase: FGSG_00903; O-acetylhomoserine/O-acetylserine sulfhydrylase: FGSG_01417.
* Sulfate <=> Adenylyl sulfate. ADP + Sulfate <=> Orthophosphate + Adenylyl sulfate (R00530, EC 2.7.7.5). Catalysed by sulfate adenylyltransferase (ADP) / ATP adenylyltransferase: FGSG_12946.
* 3'-Phosphoadenylyl sulfate => Adenylyl sulfate. 3'-Phosphoadenylyl sulfate + H2O <=> Adenylyl sulfate + Orthophosphate (R00508, EC 3.1.3.7). Catalysed by 3'(2'), 5'-bisphosphate nucleotidase: FGSG_01708, FGSG_07103, FGSG_09532.
* Sulfite => Sulfate. Sulfite + Oxygen + H2O <=> Sulfate + Hydrogen peroxide (R00533, EC 1.8.3.1). Catalysed by sulfite oxidase: FGSG_02880, FGSG_07500.
* O-Succinyl-L-homoserine + Hydrogen sulfide => Succinate + L-Homocysteine. O-Succinyl-L-homoserine + Hydrogen sulfide <=> L-Homocysteine + Succinate (R01288, EC 2.5.1.48). Catalysed by cystathionine gamma-synthase: FGSG_00503, FGSG_08909, FGSG_09855.
* Hydrogen sulfide => S-Sulfanylglutathione. Hydrogen sulfide + Glutathione + Quinone <=> S-Sulfanylglutathione + Hydroquinone (R11929, EC 1.8.5.8). Catalysed by eukaryotic sulfide quinone oxidoreductase: FGSG_03259.
* Thiosulfate => Sulfite. Thiosulfate + Cyanide ion <=> Sulfite + Thiocyanate (R01931, EC 2.8.1.1). Catalysed by thiosulfate/3-mercaptopyruvate sulfurtransferase: FGSG_01508.
* L-Homoserine => O-Succinyl-L-homoserine. Succinyl-CoA + L-Homoserine <=> CoA + O-Succinyl-L-homoserine (R01777, EC 2.3.1.46). Catalysed by homoserine O-acetyltransferase/O-succinyltransferase: FGSG_05658.

## Modules complete in this genome
* Assimilatory sulfate reduction, sulfate => H2S (M00176)
